Methylerythritol phosphate pathway

Organism: Cannabis sativa
Source: Plant Reactome R-CSC-1119464; GO: isopentenyl diphosphate biosynthetic process, methylerythritol phosphate pathway (GO:0019288)

Inferred computationally, by protein orthology, from the curated rice pathway; names of forms and residue numbers follow that pathway's proteins.

Parent pathway: Cofactor biosyntheses

Steps, following the curated links (steps without a link are placed after those that make their inputs):

(1) 1-deoxy-D-xylulose-5-phosphate synthase
Reaction: GA3P + PYR -> 1-deoxy-D-xylulose 5-phosphate + CO2
Takes place in: plastid stroma
Catalysed by: LOC115722576, 1-deoxy-D-xylulose-5-phosphate synthase activity (EC 2.2.1.7)
Where:
  GA3P = D-glyceraldehyde 3-phosphate(2-)
  PYR = pyruvate

(2) 2-C-methyl-D-erythritol-4-phosphate+NADP+->1-deoxy-D-xylulose 5-phosphate+NADPH
Reaction: 1-deoxy-D-xylulose 5-phosphate + NADPH -> 2-C-methyl-D-erythritol-4-phosphate + NADP+
Takes place in: plastid stroma
Catalysed by: Homologues of 1-deoxy-D-xylulose 5-phosphate reductoisomerase (LOC_OS01G01710.1), 1-deoxy-D-xylulose-5-phosphate reductoisomerase activity (EC 1.1.1.267)
Where:
  2-C-methyl-D-erythritol-4-phosphate = 2-C-methyl-D-erythritol 4-(dihydrogen phosphate)
  Homologues of 1-deoxy-D-xylulose 5-phosphate reductoisomerase (LOC_OS01G01710.1) = any of LOC115709372, LOC115709371
Follows, from another pathway: 1-deoxy-D-xylulose-5-phosphate synthase (in Pyridoxal 5'-phosphate biosynthesis)
Next: step 3

(3) 2-C-methyl-D-erythritol 4-phosphate cytidylyltransferase
Reaction: 2-C-methyl-D-erythritol-4-phosphate + CTP -> 4-(cytidine 5'-diphospho)-2-C-methyl-D-erythritol + PPi
Takes place in: plastid stroma
Catalysed by: novel_gene_1637_5bd9a17a, 2-C-methyl-D-erythritol 4-phosphate cytidylyltransferase activity (EC 2.7.7.60)
Where:
  4-(cytidine 5'-diphospho)-2-C-methyl-D-erythritol = 4-CDP-2-C-methyl-D-erythritol
Next: step 4

(4) 4-(cytidine 5'-diphospho)-2-C-methyl-D-erythritol kinase
Reaction: 4-(cytidine 5'-diphospho)-2-C-methyl-D-erythritol + ATP -> 2-phospho-4-(cytidine 5'-diphospho)-2-C-methyl-D-erythritol + ADP
Takes place in: plastid stroma
Catalysed by: novel_gene_2473_5bd9a17a, 4-(cytidine 5'-diphospho)-2-C-methyl-D-erythritol kinase activity (EC 2.7.1.148)
Where:
  2-phospho-4-(cytidine 5'-diphospho)-2-C-methyl-D-erythritol = 4-CDP-2-C-methyl-D-erythritol 2-phosphate
Next: step 5

(5) 2-C-methyl-D-erythritol 2,4-cyclodiphosphate synthase
Reaction: 2-phospho-4-(cytidine 5'-diphospho)-2-C-methyl-D-erythritol -> 2-C-methyl-D-erythritol-2,4-cyclodiphosphate + cytidine 5'-monophosphate
Takes place in: plastid stroma
Catalysed by: 2-C-methyl-D-erythritol 2,4-cyclodiphosphate synthase., 2-C-methyl-D-erythritol 2,4-cyclodiphosphate synthase activity (EC 4.6.1.12)
Where:
  2-C-methyl-D-erythritol-2,4-cyclodiphosphate = 2-C-methyl-D-erythritol 2,4-cyclic diphosphate
  2-C-methyl-D-erythritol 2,4-cyclodiphosphate synthase. = any of novel_gene_2862_5bd9a17a, LOC115714452
Next: step 6

(6) 1-hydroxy-2-methyl-2-(E)-butenyl 4-diphosphate+H2O+a protein disulfide->2-C-methyl-D-erythritol-2,4-cyclodiphosphate+a protein dithiol
Reaction: 2-C-methyl-D-erythritol-2,4-cyclodiphosphate + a protein dithiol -> 1-hydroxy-2-methyl-2-(E)-butenyl 4-diphosphate + a protein disulfide + H2O
Takes place in: plastid stroma
Catalysed by: evm.TU.06.2005, oxidoreductase activity, acting on CH or CH2 groups, disulfide as acceptor (EC 1.17.4)
Where:
  a protein dithiol = protein dithiol
  1-hydroxy-2-methyl-2-(E)-butenyl 4-diphosphate = (2E)-4-hydroxy-3-methylbut-2-en-1-yl diphosphate
  a protein disulfide = protein disulfide

(7) 1-hydroxy-2-methyl-2-(E)-butenyl 4-diphosphate+NAD(P)H+H+->dimethylallyl-PP+NAD(P)++H2O
Reaction: 1-hydroxy-2-methyl-2-(E)-butenyl 4-diphosphate + NAD(P)H + H+ -> DMAPP + NAD(P)+ + H2O
Takes place in: plastid stroma
Catalysed by: LOC115703163, 4-hydroxy-3-methylbut-2-enyl diphosphate reductase activity (EC 1.17.7.4)
Where:
  NAD(P)H = any of NADH, NADPH
  DMAPP = prenyl diphosphate
  NAD(P)+ = any of NAD+, NADP+

(8) 1-hydroxy-2-methyl-2-(E)-butenyl 4-diphosphate+NAD(P)H+H+->delta3-isopentenyl-PP+NAD(P)++H2O
Reaction: 1-hydroxy-2-methyl-2-(E)-butenyl 4-diphosphate + NAD(P)H + H+ -> IPPP + H2O + NAD(P)+
Takes place in: plastid stroma
Catalysed by: LOC115703163, 4-hydroxy-3-methylbut-2-enyl diphosphate reductase activity (EC 1.17.7.4)
Where:
  IPPP = isopentenyl diphosphate(3-)

Members (9): LOC115703163, LOC115709371, LOC115709372, LOC115714452, LOC115722576, evm.TU.06.2005, novel_gene_1637_5bd9a17a, novel_gene_2473_5bd9a17a, novel_gene_2862_5bd9a17a